Phosphotransferase system (PTS) - Chlamydia gallinacea
KEGG pathway cgz02060
Organism: Chlamydia gallinacea (Prokaryotes > Bacteria > Chlamydiota > Chlamydia)
The steps and any description are KEGG's general ones. This genome's genes are matched to them by orthology.
Class: Environmental Information Processing > Membrane transport

Interactions and regulation (reference wiring, genes placed by orthology)
Key: -> activation, -| inhibition, => induced expression, =| repressed expression, --- binding, -+- dissociation, ..> indirect effect, -/- lost interaction, ... state change.
M787_003475 [ptsI] -> M787_003470 [ptsH] (phosphorylation)
Nitrogen is linked to M787_003530 [ptsN]/M787_003535 [ptsN] (relation type not given)

Genes
M787_003475: phosphoenolpyruvate--protein phosphotransferase [K08483; EC 2.7.3.9]
M787_003470: phosphocarrier protein HPr [K02784]
M787_003530: PTS fructose transporter subunit IIA [K02806; EC 2.7.1.-]
M787_003535: PTS fructose transporter subunit IIA [K02806; EC 2.7.1.-]
